Organism: Maritalea myrionectae. Proteins placed by automatic annotation (unreviewed entries).

Sub-pathway: isocitrate from oxaloacetate
Step 1 of 2: citrate synthase (unknown stereospecificity) (EC 2.3.3.16); citrate (Si)-synthase (EC 2.3.3.1). Genes: MXMO3_02071 (A0A2R4MEZ8)
  oxaloacetate + acetyl-CoA + H2O = citrate + CoA + H(+) [RHEA:16845]
Step 2 of 2: aconitate hydratase (EC 4.2.1.3); 2-methylisocitrate dehydratase (EC 4.2.1.99). Genes: MXMO3_00342 (A0A2R4MAI6)
  citrate = D-threo-isocitrate [RHEA:10336]
  (2S,3R)-3-hydroxybutane-1,2,3-tricarboxylate = 2-methyl-cis-aconitate + H2O [RHEA:17941]

Sub-pathway: succinate from succinyl-CoA (ligase route)
Step 1 of 1: succinate--CoA ligase (ADP-forming) (EC 6.2.1.5); succinate--CoA ligase (GDP-forming) (EC 6.2.1.4). Genes: sucD (MXMO3_00455, A0A2R4MAF5)
  succinate + ATP + CoA = succinyl-CoA + ADP + phosphate [RHEA:17661]
  GTP + succinate + CoA = succinyl-CoA + GDP + phosphate [RHEA:22120]
Step 1 of 1: succinate--CoA ligase (ADP-forming) (EC 6.2.1.5); succinate--CoA ligase (GDP-forming) (EC 6.2.1.4); malate--CoA ligase (EC 6.2.1.9). Genes: sucC (MXMO3_00454, A0A2R4MAG8)
  succinate + ATP + CoA = succinyl-CoA + ADP + phosphate [RHEA:17661]
  GTP + succinate + CoA = succinyl-CoA + GDP + phosphate [RHEA:22120]
  (S)-malate + ATP + CoA = (S)-malyl-CoA + ADP + phosphate [RHEA:26193]

Sub-pathway: fumarate from succinate (eukaryal route)
Step 1 of 1: succinate dehydrogenase (EC 1.3.5.1). Genes: MXMO3_00446 (A0A2R4MAF6), MXMO3_00449 (A0A2R4MAK8)
  a quinone + succinate = fumarate + a quinol [RHEA:40523]

Sub-pathway: (S)-malate from fumarate
Step 1 of 1: fumarate hydratase (EC 4.2.1.2). Genes: fumC (MXMO3_00499, A0A2R4MAR5)
  (S)-malate = fumarate + H2O [RHEA:12460]

Not placed at a step:
Other members. Genes: MXMO3_00445 (A0A2R4MAE8)

Pathway: tricarboxylic acid cycle (carbohydrate metabolism) in Maritalea myrionectae.
